RNA biosynthesis > transcriptional regulation > MYB  transcription factor superfamily > transcription factor (GARP)
Lotus japonicus, MapMan bin assignment (MapMan store resource 543)

Identifier: 15.5.2.3
Parent bin: RNA biosynthesis > transcriptional regulation > MYB  transcription factor superfamily

Genes assigned to this bin (35):
lotjagi1g1v0097500, lotjagi1g1v0350100, lotjagi1g1v0444500, lotjagi1g1v0653900, lotjagi1g1v0705400, lotjagi1g1v0725500, lotjagi1g1v0725600, lotjagi1g1v0784100, lotjagi2g1v0190600, lotjagi2g1v0280600, lotjagi2g1v0302500, lotjagi2g1v0336100, lotjagi2g1v0341200, lotjagi2g1v0398400, lotjagi2g1v0416300, lotjagi3g1v0132600, lotjagi3g1v0176800, lotjagi3g1v0447200, lotjagi3g1v0451100, lotjagi4g1v0003800, lotjagi4g1v0070900, lotjagi4g1v0108500_lc, lotjagi4g1v0190400, lotjagi4g1v0265600, lotjagi5g1v0021900,
lotjagi5g1v0141600, lotjagi5g1v0209500, lotjagi5g1v0254900, lotjagi5g1v0267600, lotjagi5g1v0347400, lotjagi6g1v0053400, lotjagi6g1v0185300, lotjagi6g1v0279400, lotjagi6g1v0279500, lotjagi6g1v0293500
